Phosphatidylcholine biosynthesis in Eufriesea mexicana

Class: Phospholipid metabolism. Proteins placed by automatic annotation (unreviewed entries).

Other members. Genes: WN48_04615 (A0A310S452)
